Gluconeogenesis in Brevundimonas intermedia

Class: Carbohydrate biosynthesis. Proteins placed by automatic annotation (unreviewed entries).

Member: phosphoenolpyruvate carboxykinase (GTP) (EC 4.1.1.32). Genes: pckG (EGY25_14140, A0A4Y9RTV9)
  oxaloacetate + GTP = phosphoenolpyruvate + GDP + CO2 [RHEA:10388]
Member: glucose-6-phosphate isomerase (EC 5.3.1.9). Genes: pgi (EGY25_07935, A0A4Y9RXD8)
  alpha-D-glucose 6-phosphate = beta-D-fructose 6-phosphate [RHEA:11816]
Member: triose-phosphate isomerase (EC 5.3.1.1). Genes: tpiA (EGY25_15600, A0A4Y9RPR5)
  D-glyceraldehyde 3-phosphate = dihydroxyacetone phosphate [RHEA:18585]
